# Stilbenoid, diarylheptanoid and gingerol biosynthesis - Eucalyptus grandis (rose gum)
KEGG pathway egr00945
Organism: Eucalyptus grandis (rose gum) (Eukaryotes > Plants > Eudicots > Myrtle family)
Projected from a reference pathway through KEGG orthologs, so not all of it need apply to this organism.
Class: Metabolism > Biosynthesis of other secondary metabolites

Stilbenoids are a group of phenolic compounds, biosynthetically interrelated through their common origin from a C6-C2-C6 intermediate, such as resveratol found in grapes. Stilbenoids can also exist as glycosides (e.g., piceid). Combretastatins are potentially useful stilbenoid natural products with known antitumor activity. Diarylheptanoid is a compound group having phenyl rings at 1,7 positions of n-heptane (C6-C7-C6), such as curcumin found in the ginger family. [6]-Gingerol is a major active component of ginger and has diverse pharmacologic effects.

Reactions:
  Cinnamoyl-CoA => p-Coumaroyl-CoA. Cinnamoyl-CoA + [Reduced NADPH---hemoprotein reductase] + Oxygen <=> p-Coumaroyl-CoA + [Oxidized NADPH---hemoprotein reductase] + H2O (R08815, EC 1.14.14.91). Catalysed by trans-cinnamate 4-monooxygenase: 104422338, 104435887.
  p-Coumaroyl-CoA => 4-Coumaroylshikimate. p-Coumaroyl-CoA + Shikimate <=> CoA + 4-Coumaroylshikimate (R02416, EC 2.3.1.133). Catalysed by shikimate O-hydroxycinnamoyltransferase: 104423238, 104424200, 104426975, 104430095, 104431840, 104431976, 104433451, 104433455, 104434025, 104435605, 104455130, 104455132, 104455140, 104450635, 104450637, 104450643, 104453243, 104455389, 104455391, 104455396, 104455397, 104439594, 104439596, 104452878, 104440492, 104450636, 120291590, 120294767, 120295924, 120295943, 120296044, 120296045, 120296048, 120296049, 104455394.
  4-Coumaroylshikimate => 5-O-Caffeoylshikimic acid. 4-Coumaroylshikimate + [Reduced NADPH---hemoprotein reductase] + Oxygen <=> 5-O-Caffeoylshikimic acid + [Oxidized NADPH---hemoprotein reductase] + H2O (R06582, EC 1.14.14.96). Catalysed by 5-O-(4-coumaroyl)-D-quinate 3'-monooxygenase: 104443731, 104443755, 104454510, 104443712.
  5-O-Caffeoylshikimic acid => Caffeoyl-CoA. 5-O-Caffeoylshikimic acid + CoA <=> Caffeoyl-CoA + Shikimate (R07433, EC 2.3.1.133). Catalysed by shikimate O-hydroxycinnamoyltransferase: 104423238, 104424200, 104426975, 104430095, 104431840, 104431976, 104433451, 104433455, 104434025, 104435605, 104455130, 104455132, 104455140, 104450635, 104450637, 104450643, 104453243, 104455389, 104455391, 104455396, 104455397, 104439594, 104439596, 104452878, 104440492, 104450636, 120291590, 120294767, 120295924, 120295943, 120296044, 120296045, 120296048, 120296049, 104455394.
  Caffeoyl-CoA => Feruloyl-CoA. S-Adenosyl-L-methionine + Caffeoyl-CoA <=> S-Adenosyl-L-homocysteine + Feruloyl-CoA (R01942, EC 2.1.1.104). Catalysed by caffeoyl-CoA O-methyltransferase: 104453188, 104418719, 104436514, 104436513, 104436516, 104435432, 104439026, 104440294, 104440305, 104415687, 120287617.
  p-Coumaroyl-CoA => p-Coumaroyl quinic acid. p-Coumaroyl-CoA + Quinate <=> CoA + p-Coumaroyl quinic acid (R07432, EC 2.3.1.133). Catalysed by shikimate O-hydroxycinnamoyltransferase: 104423238, 104424200, 104426975, 104430095, 104431840, 104431976, 104433451, 104433455, 104434025, 104435605, 104455130, 104455132, 104455140, 104450635, 104450637, 104450643, 104453243, 104455389, 104455391, 104455396, 104455397, 104439594, 104439596, 104452878, 104440492, 104450636, 120291590, 120294767, 120295924, 120295943, 120296044, 120296045, 120296048, 120296049, 104455394.
  p-Coumaroyl quinic acid => Chlorogenate. p-Coumaroyl quinic acid + [Reduced NADPH---hemoprotein reductase] + Oxygen <=> Chlorogenate + [Oxidized NADPH---hemoprotein reductase] + H2O (R04342, EC 1.14.14.96). Catalysed by 5-O-(4-coumaroyl)-D-quinate 3'-monooxygenase: 104443731, 104443755, 104454510, 104443712.
  Chlorogenate => Caffeoyl-CoA. Caffeoyl-CoA + Quinate <=> CoA + Chlorogenate (R01945, EC 2.3.1.133). Catalysed by shikimate O-hydroxycinnamoyltransferase: 104423238, 104424200, 104426975, 104430095, 104431840, 104431976, 104433451, 104433455, 104434025, 104435605, 104455130, 104455132, 104455140, 104450635, 104450637, 104450643, 104453243, 104455389, 104455391, 104455396, 104455397, 104439594, 104439596, 104452878, 104440492, 104450636, 120291590, 120294767, 120295924, 120295943, 120296044, 120296045, 120296048, 120296049, 104455394.

Other genes on the map:
  104415688: flavonoid 3',5'-methyltransferase [K13272; EC 2.1.1.267]
  104415689: flavonoid 3',5'-methyltransferase [K13272; EC 2.1.1.267]
